PHAs Metabolism in Lactobacillus paracollinoides TMW 1 1994
Subsystem of EMBL GEMs Lactobacillus paracollinoides TMW 1 1994, a genome-scale metabolic model of Lactobacillus paracollinoides TMW 1 1994. It holds 4 reactions and 1 gene.
The model file names no subsystems; reactions are grouped by the subsystem or pathway that their identifiers have in BiGG, VMH, KEGG or MetaCyc, so a group may be only a fragment of its pathway.

reaction | equation | compartment | EC | gene rule | PMID
3HAACOAT140: 3 Hydroxyacyl ACPCoA Transacylase | (R)-3-Hydroxytetradecanoyl-[acyl-carrier protein] + CoA <=> Acyl carrier protein + (R)-3-hydroxytetradecanoyl-coa | cytosol | - | - | -
3HAACOAT80: 3 Hydroxyacyl ACPCoA Transacylase | (R)-3-Hydroxyoctanoyl-[acyl-carrier protein] + CoA <=> Acyl carrier protein + (R)-Hydroxyoctanoyl-CoA | cytosol | - | - | -
RHACOAR80: 3R  3 Hydroxyacyl CoANADP oxidoreductase | 3-Oxooctanoyl-CoA + H+ + NADPH <=> NADP+ + (R)-Hydroxyoctanoyl-CoA | cytosol | 1.1.1.36 | WP_065928535.1 | -
RHACOAR140: 3R  3 Hydroxyacyl CoANADP oxidoreductase | 3-Oxotetradecanoyl-CoA + H+ + NADPH <=> NADP+ + (R)-3-hydroxytetradecanoyl-coa | cytosol | 1.1.1.36 | WP_065928535.1 | -